Nucleocytoplasmic transport - Ahaetulla prasina (Asian vine snake)
KEGG pathway apri03013
Organism: Ahaetulla prasina (Asian vine snake) (Eukaryotes > Animals > Reptiles > Squamata)
Projected from a reference pathway through KEGG orthologs, so not all of it need apply to this organism.
Class: Genetic Information Processing > Translation

[Genes]
  EEF1A2 (131194553): elongation factor 1-alpha [K03231]
  EEF1A1 (131194827): elongation factor 1-alpha [K03231]
  SENP2 (131200456): sentrin-specific protease 2 isoform X1 [K03345; EC 3.4.22.68]
  NMD3 (131201407): 60S ribosomal export protein NMD3 [K07562]
  RAN (131185711): GTP-binding nuclear protein Ran [K07936]
  TPR (131195721): nucleoprotein TPR [K09291]
  UBE2I (131185062): ubiquitin-conjugating enzyme E2 I [K10577]
  SUMO2 (131190074): small ubiquitin-related modifier [K12160]
  SUMO1 (131200370): small ubiquitin-related modifier [K12160]
  131200742: small ubiquitin-related modifier [K12160]
  RGPD4 (131200209): E3 SUMO-protein ligase RanBP2 [K12172; EC 2.3.2.-]
  DDX39B (131191742): spliceosome RNA helicase DDX39B [K12812; EC 5.6.2.7]
  ACIN1 (131198817): apoptotic chromatin condensation inducer in the nucleus [K12875]
  RBM8A (131186469): RNA-binding protein 8A [K12876]
  MAGOH (131194314): protein mago nashi [K12877]
  THOC1 (131194486): THO complex subunit 1 [K12878]
  THOC2 (131204904): THO complex subunit 2 [K12879]
  THOC3 (131192431): THO complex subunit 3 [K12880]
  ALYREF (131190671): THO complex subunit 4 [K12881]
  NCBP2 (131183869): nuclear cap-binding protein subunit 2 [K12883]
  EIF4A3 (131189144): eukaryotic initiation factor 4A-III [K13025; EC 5.6.2.7]
  PNN (131187739): pinin [K13114]
  SNUPN (131184882): snurportin-1 [K13151]
  SRRM1 (131204574): serine/arginine repetitive matrix protein 1 [K13171]
  THOC5 (131185775): THO complex subunit 5 [K13174]
  THOC6 (131196935): THO complex subunit 6 [K13175]
  THOC7 (131193684): THO complex subunit 7 [K13176]
  SEC13 (131191292): protein transport protein SEC13 [K14004]
  NXF1 (131186494): nuclear RNA export factor 1 isoform X1 [K14284]
  NXT2 (131183936): NTF2-related export protein 1/2 [K14285]
  XPOT (131202323): exportin-T [K14288]
  XPO5 (131188158): exportin-5 [K14289]
  XPO1 (131189052): exportin-1 isoform X1 [K14290]
  PHAX (131192952): phosphorylated adapter RNA export protein [K14291]
  KPNB1 (131198337): importin subunit beta-1 isoform X1 [K14293]
  PYM1 (131190265): partner of Y14 and mago [K14294]
  NUP50 (131201686): nuclear pore complex protein Nup50 [K14295]
  NUP153 (131194586): nuclear pore complex protein Nup153 [K14296]
  131199460: nuclear pore complex protein Nup98-Nup96-like isoform X1 [K14297]
  RAE1 (131196274): mRNA export factor RAE1 isoform X1 [K14298]
  SEH1L (131195253): nucleoporin SEH1 [K14299]
  NUP133 (131189973): nuclear pore complex protein Nup133 isoform X1 [K14300]
  NUP107 (131201800): nuclear pore complex protein Nup107 isoform X1 [K14301]
  NUP37 (131202332): nucleoporin Nup37 [K14302]
  NUP85 (131190345): nuclear pore complex protein Nup85 [K14304]
  NUP43 (131191537): nucleoporin Nup43 [K14305]
  NUP62CL (131205125): nuclear pore complex protein Nup62 [K14306]
  131199409: nucleoporin p58/p45 [K14307]
  NUP54 (131203350): nuclear pore complex protein Nup54 [K14308]
  NUP93 (131184187): nuclear pore complex protein Nup93 [K14309]
  NUP205 (131201601): nuclear pore complex protein Nup205 isoform X1 [K14310]
  NUP188 (131186033): nuclear pore complex protein Nup188 [K14311]
  NUP155 (131191700): nuclear pore complex protein Nup155 [K14312]
  NUP35 (131201385): nuclear pore complex protein Nup53 [K14313]
  NUP210L (131186337): nuclear pore complex protein Nup210 [K14314]
  NUP210 (131189575): nuclear pore complex protein Nup210 [K14314]
  NDC1 (131194306): nucleoporin NDC1 [K14315]
  POM121 (131188915): nuclear pore complex protein Nup121 [K14316]
  NUP214 (131186257): nuclear pore complex protein Nup214 [K14317]
  NUP88 (131188810): nuclear pore complex protein Nup88 [K14318]
  RANGAP1 (131201835): Ran GTPase-activating protein 1 [K14319]
  AAAS (131192888): aladin [K14320]
  NUP42 (131198685): nucleoporin-like protein 2 [K14321]
  CASC3 (131196823): protein CASC3 [K14323]
  SAP18 (131200024): histone deacetylase complex subunit SAP18 [K14324]
  RNPS1 (131185117): RNA-binding protein with serine-rich domain 1 [K14325]
  UPF1 (131188286): regulator of nonsense transcripts 1 isoform X1 [K14326; EC 5.6.2.5, 5.6.2.3]
  UPF2 (131201884): regulator of nonsense transcripts 2 [K14327]
  UPF3A (131199657): regulator of nonsense transcripts 3 [K14328]
  UPF3B (131205138): regulator of nonsense transcripts 3 [K14328]
  KPNA5 (131193260): importin subunit alpha-6 isoform X1 [K15042]
  KPNA6 (131204242): importin subunit alpha-7 isoform X1 [K15042]
  KPNA7 (131185410): importin subunit alpha-8 [K15043]
  KPNA2 (131192275): importin subunit alpha-1 [K15043]
  131199178: importin subunit alpha-1-like [K15043]
  TNPO3 (131201846): transportin-3 [K15436]
  CSE1L (131195488): exportin-2 isoform X1 [K18423]
  XPO7 (131203722): exportin-7 [K18460]
  131186952: ATP-dependent RNA helicase DDX19B [K18655; EC 5.6.2.7]
  GLE1 (131186222): nucleoporin GLE1 [K18723]
  TNPO2 (131190025): transportin-2 [K18727]
  TNPO1 (131191141): transportin-1 [K18752]
  IPO8 (131202650): importin-8 [K18755]
  IPO4 (131196881): importin-4 [K20221]
  IPO5 (131199607): importin-5 [K20222]
  IPO7 (131186231): importin-7 [K20223]
  IPO9 (131194004): importin-9 [K20224]
  TMEM33 (131203239): transmembrane protein 33 [K20724]
  KPNA3 (131199125): importin subunit alpha-4/3 [K23583]
  KPNA4 (131200724): importin subunit alpha-4/3 [K23583]
  KPNA1 (131191539): importin subunit alpha-5 [K23940]
  AHCTF1 (131189124): protein ELYS [K25129]
  IPO11 (131191487): importin-11 [K25201]
  XPO4 (131199511): exportin-4 [K25203]
  XPO6 (131184966): exportin-6 [K25204]
